Pathway: Sulfur relay system - Micromonospora terminaliae
KEGG pathway mtem04122
Organism: Micromonospora terminaliae (Prokaryotes > Bacteria > Actinomycetota > Micromonospora)
The steps and any description are KEGG's general ones. This genome's genes are matched to them by orthology.
Class: Genetic Information Processing > Folding, sorting and degradation

[Interactions and regulation (reference wiring, genes placed by orthology)]
  GCE86_00485 [iscS]/GCE86_17185 [iscS] activates GCE86_02025 [TST]/GCE86_23185 [TST]/GCE86_25810 [TST].
  GCE86_00485 [iscS]/GCE86_17185 [iscS] activates GCE86_17190 [tusA].
  GCE86_00070 [moaD]/GCE86_05380 [moaD]/GCE86_25295 [moaD] binds moeZ.
  GCE86_00070 [moaD]/GCE86_05380 [moaD]/GCE86_25295 [moaD] activates GCE86_25345 [MOCS2B].
  GCE86_00485 [iscS]/GCE86_17185 [iscS] activates moeZ.

[Genes]
  GCE86_00485: aminotransferase class V-fold PLP-dependent enzyme [K04487; EC 2.8.1.7]
  GCE86_17185: aminotransferase class V-fold PLP-dependent enzyme [K04487; EC 2.8.1.7]
  GCE86_02025: sulfurtransferase [K01011; EC 2.8.1.1, 2.8.1.2]
  GCE86_23185: sulfurtransferase [K01011; EC 2.8.1.1, 2.8.1.2]
  GCE86_25810: sulfurtransferase [K01011; EC 2.8.1.1, 2.8.1.2]
  GCE86_17190: preprotein translocase subunit TatB [K04085; EC 2.8.1.-]
  mnmA (GCE86_00490): tRNA 2-thiouridine(34) synthase MnmA [K00566; EC 2.8.1.13]
  GCE86_25345: molybdenum cofactor biosynthesis protein MoaE [K03635; EC 2.8.1.12]
  moaA (GCE86_25290): GTP 3',8-cyclase MoaA [K03639; EC 4.1.99.22]
  GCE86_00070: MoaD family protein [K03636]
  GCE86_05380: molybdopterin synthase sulfur carrier subunit [K03636]
  GCE86_25295: MoaD/ThiS family protein [K03636]
  moeZ (GCE86_22445): adenylyltransferase/sulfurtransferase MoeZ [K21147; EC 2.7.7.80, 2.7.7.-, 2.8.1.11, 2.8.1.-]
  moaC (GCE86_25360): cyclic pyranopterin monophosphate synthase MoaC [K03637; EC 4.6.1.17]
  thiS (GCE86_22000): sulfur carrier protein ThiS [K03154]
  GCE86_00075: pyridoxal-phosphate dependent enzyme [K21148; EC 2.5.1.113]
  GCE86_00065: peptidase [K21140; EC 3.13.1.6]
